EMBL GEMs Bacillus vireti DSM 15602: Methionine Metabolism
Organism: Bacillus vireti DSM 15602
22 reactions and 14 genes.
The model file names no subsystems; reactions are grouped by the subsystem or pathway that their identifiers have in BiGG, VMH, KEGG or MetaCyc, so a group may be only a fragment of its pathway.

1. 1 2 dihydroxy 3 keto 5 methylthiopentene dioxygenase  2 keto 4 methylthiobutyrate (DKMD2K)
   O2 + 1 2 dihydroxy 3 keto 5 methylthiopentene -> Formate + 2-keto-4-methylthiobutyrate  (cytosol)
   Genes: WP_024027623.1

2. Homoserine O trans acetylase (HSERTA), EC 2.3.1.31
   Acetyl-CoA + L-Homoserine <-> CoA + O Acetyl L homoserine  (cytosol)
   Genes: WP_024028717.1 or WP_024030920.1

3. O acetylhomoserine  thiol  lyase (AHSERL2), EC 2.5.1.49
   Hydrogen sulfide + O Acetyl L homoserine -> Acetate + H+ + L-Homocysteine  (cytosol)
   Genes: WP_024030920.1 or WP_024031161.1

4. Methionine synthase (METS), EC 2.1.1.13
   5-Methyltetrahydrofolate + L-Homocysteine -> H+ + L-Methionine + 5,6,7,8-Tetrahydrofolate  (cytosol)
   Genes: WP_024029313.1 or WP_024029609.1

5. Methionine adenosyltransferase (METAT), EC 2.5.1.6
   ATP + H2O + L-Methionine -> S-Adenosyl-L-methionine + Phosphate + Diphosphate  (cytosol)
   Genes: WP_024030147.1

6. Cytosine 5 methyltransferase (CYTOM), EC 2.1.1.37
   S-Adenosyl-L-methionine + Cytosine <-> S-Adenosyl-L-homocysteine + H+ + 5-Methylcytosine  (cytosol)

7. S-adenosylhomocysteine nucleosidase (AHCYSNS), EC 3.2.2.9
   S-Adenosyl-L-homocysteine + H2O -> Adenine + S-Ribosyl-L-homocysteine  (cytosol)
   Genes: WP_024026985.1 or WP_024029955.1

8. S-ribosylhomocysteine cleavage enzyme (RHCCE), EC 4.4.1.21
   S-Ribosyl-L-homocysteine -> 4,5-dihydroxy-2,3-pentanedione + L-Homocysteine  (cytosol)
   Genes: WP_024030136.1

9. 4,5-dihydroxy-2,3-pentanedione cyclization (spontaneous) (DHPTDCs2)
   4,5-dihydroxy-2,3-pentanedione -> (2R,4S)-2-methyl-2,4-dihydroxydihydrofuran-3-one  (cytosol)
   Genes: none (spontaneous)

10. (2R,4S)-2-methyl-2,3,3,4-tetrahydroxytetrahydrofuran synthesis (spontaneous) (MTHTHFSs)
   H2O + (2R,4S)-2-methyl-2,4-dihydroxydihydrofuran-3-one -> (2R,4S)-2-methyl-2,3,3,4-tetrahydroxytetrahydrofuran  (cytosol)
   Genes: none (spontaneous)

11. Methionine g lyase (METGL), EC 4.4.1.11
   H2O + L-Methionine -> 2-Oxobutanoate + Ammonium + Methanethiol  (cytosol)
   Genes: WP_024030755.1

12. Methionine oxidation (spontaneous) (METOX1s)
   Hydrogen peroxide + L-Methionine -> H2O + L-Methionine Sulfoxide  (cytosol)
   Genes: none (spontaneous)

13. L-methionine-S-oxide reductase (METSOXR1), EC 1.8.4.14
   L-Methionine Sulfoxide + Reduced thioredoxin -> H2O + L-Methionine + Oxidized thioredoxin  (cytosol)
   Genes: WP_024028677.1

14. Methionine oxidation 2 (spontaneous) (METOX2s)
   Hydrogen peroxide + L-Methionine -> H2O + L-methionine-R-sulfoxide  (cytosol)
   Genes: none (spontaneous)

15. L-methionine-R-sulfoxide reductase (METSOXR2), EC 1.8.4.14
   L-methionine-R-sulfoxide + Reduced thioredoxin -> H2O + L-Methionine + Oxidized thioredoxin  (cytosol)
   Genes: WP_024028677.1

16. Metb1 (METB1), EC 2.5.1.48
   L-Cysteine + O Acetyl L homoserine -> Acetate + L-Cystathionine + H+  (cytosol)
   Genes: WP_024031161.1

17. Cystathionine b-lyase (CYSTL), EC 4.4.1.8
   L-Cystathionine + H2O -> L-Homocysteine + Ammonium + Pyruvate  (cytosol)
   Genes: WP_024028739.1

18. Homoserine O-succinyltransferase (HSST), EC 2.3.1.46
   L-Homoserine + Succinyl-CoA -> CoA + O-Succinyl-L-homoserine  (cytosol)
   Genes: WP_024028717.1

19. O-succinylhomoserine lyase (L-cysteine) (SHSL1), EC 2.5.1.48
   L-Cysteine + O-Succinyl-L-homoserine -> L-Cystathionine + H+ + Succinate  (cytosol)
   Genes: WP_024030920.1 or WP_024031161.1

20. O succinylhomoserine lyase  H2S (SHSL2), EC 2.5.1.-, 2.5.1.48
   Hydrogen sulfide + O-Succinyl-L-homoserine -> L-Homocysteine + Succinate  (cytosol)
   Genes: WP_024029606.1

21. O-succinylhomoserine lyase (H2S) (SHSL2r), EC 2.5.1.48
   Hydrogen sulfide + O-Succinyl-L-homoserine -> H+ + L-Homocysteine + Succinate  (cytosol)
   Genes: WP_024030920.1 or WP_024031161.1

22. O succinylhomoserine lyase  elimination   reversible (SHSL4r), EC 4.2.99.9
   H2O + O-Succinyl-L-homoserine -> 2-Oxobutanoate + H+ + Ammonium + Succinate  (cytosol)
   Genes: WP_024029606.1 or WP_024031161.1